Pathway: Non-homologous end-joining - Peromyscus maniculatus bairdii (prairie deer mouse)
KEGG pathway pmav03450
Organism: Peromyscus maniculatus bairdii (prairie deer mouse) (Eukaryotes > Animals > Mammals > Rodents)
The steps and any description are KEGG's general ones. This genome's genes are matched to them by orthology.
Only part of this genome's gene assignments is listed here.
Class: Genetic Information Processing > Replication and repair

Nonhomologous end joining (NHEJ) eliminates DNA double-strand breaks (DSBs) by direct ligation. NHEJ involves binding of the KU heterodimer to double-stranded DNA ends, recruitment of DNA-PKcs (MRX complex in yeast), processing of ends, and recruitment of the DNA ligase IV (LIG4)-XRCC4 complex, which brings about ligation. A recent study shows that bacteria accomplish NHEJ using just two proteins (Ku and DNA ligase), whereas eukaryotes require many factors. NHEJ repairs DSBs at all stages of the cell cycle, bringing about the ligation of two DNA DSBs without the need for sequence homology, and so is error-prone.

Genes:
Dntt (102916675): DNA nucleotidylexotransferase [K00977; EC 2.7.7.31]
Poll (102925199): DNA polymerase lambda [K03512; EC 2.7.7.7, 4.2.99.-]
Fen1 (102926883): flap endonuclease-1 [K04799; EC 3.1.-.-]
Prkdc (102914938): (RefSeq) DNA-dependent protein kinase catalytic subunit isoform X1 [K06642; EC 2.7.11.1]
Lig4 (102927128): DNA ligase 4 [K10777; EC 6.5.1.1]
Rad50 (102916171): DNA repair protein RAD50 [K10866; EC 3.6.-.-]
Xrcc6 (102908661): ATP-dependent DNA helicase 2 subunit 1 [K10884]
Xrcc4 (102914235): DNA-repair protein XRCC4 [K10886]
Nhej1 (102906762): non-homologous end-joining factor 1 [K10980]
